Organism: Homo sapiens
Evidence: text mining, prediction, high-throughput screens or automatic expansion of pathway diagrams; not curated as such by hand

Text-mined or predicted regulation:
- Transcription factors without a cited paper, each regulates transcription of [this gene product]: CEBPA, E2F1, E2F4, EGR1, ESR1, FOXA1, FOXP1, GATA2, GATA3, HNF4A, MITF, STAT1, TFAP2C [PAZAR, DoRothEA confidence D]; CTCF [ENCODE-proximal, HOCOMOCO, JASPAR, PAZAR, DoRothEA confidence C]; RAD21 [ENCODE-proximal]

Intercellular roles and location: intracellular

Target: CCDC83
Identifier: Q8IWF9
Protein name: Coiled-coil domain-containing protein 83